Pathway: Glycerophospholipid metabolism - Aspergillus nidulans
KEGG pathway ani00564
Organism: Aspergillus nidulans (Eukaryotes > Fungi > Ascomycetes > Eurotiomycetes)
Genes are placed on KEGG's reference pathway by orthology. The organism may not use every step.
Class: Metabolism > Lipid metabolism

[Phosphatidylcholine (PC) biosynthesis, PE => PC (module M00091, complete in this genome)]
(1) Phosphatidylethanolamine => Phosphatidyl-N-methylethanolamine. S-Adenosyl-L-methionine + Phosphatidylethanolamine <=> S-Adenosyl-L-homocysteine + Phosphatidyl-N-methylethanolamine (R02056, EC 2.1.1.17). Catalysed by phosphatidylethanolamine/phosphatidyl-N-methylethanolamine N-methyltransferase: ANIA_01376.
(2) Phosphatidyl-N-methylethanolamine => Phosphatidyl-N-dimethylethanolamine. S-Adenosyl-L-methionine + Phosphatidyl-N-methylethanolamine <=> S-Adenosyl-L-homocysteine + Phosphatidyl-N-dimethylethanolamine (R03424, EC 2.1.1.71). Catalysed by phosphatidylethanolamine/phosphatidyl-N-methylethanolamine N-methyltransferase: ANIA_01376.
(3) Phosphatidyl-N-dimethylethanolamine => Phosphatidylcholine. S-Adenosyl-L-methionine + Phosphatidyl-N-dimethylethanolamine <=> S-Adenosyl-L-homocysteine + Phosphatidylcholine (R01320, EC 2.1.1.71). Catalysed by phosphatidylethanolamine/phosphatidyl-N-methylethanolamine N-methyltransferase: ANIA_01376.

[Phosphatidylethanolamine (PE) biosynthesis, ethanolamine => PE (module M00092, complete in this genome)]
(1) Ethanolamine => Ethanolamine phosphate. ATP + Ethanolamine <=> ADP + Ethanolamine phosphate (R01468, EC 2.7.1.82). Catalysed by ethanolamine kinase: ANIA_10156.
(2) Ethanolamine phosphate => CDP-ethanolamine. CTP + Ethanolamine phosphate <=> Diphosphate + CDP-ethanolamine (R02038, EC 2.7.7.14). Catalysed by ethanolamine-phosphate cytidylyltransferase: ANIA_04303.
(3) CDP-ethanolamine => Phosphatidylethanolamine. CDP-ethanolamine + 1,2-Diacyl-sn-glycerol <=> CMP + Phosphatidylethanolamine (R02057, EC 2.7.8.1). Catalysed by ethanolaminephosphotransferase: ANIA_04778.

[Phosphatidylethanolamine (PE) biosynthesis, PA => PS => PE (module M00093, complete in this genome)]
(1) Phosphatidate => CDP-diacylglycerol. CTP + Phosphatidate <=> Diphosphate + CDP-diacylglycerol (R01799, EC 2.7.7.41). Catalysed by phosphatidate cytidylyltransferase: ANIA_05166.
(2) CDP-diacylglycerol => Phosphatidylserine. CDP-diacylglycerol + L-Serine <=> CMP + Phosphatidylserine (R01800, EC 2.7.8.8). Catalysed by CDP-diacylglycerol---serine O-phosphatidyltransferase: ANIA_10701.
(3) Phosphatidylserine => Phosphatidylethanolamine. Phosphatidylserine <=> Phosphatidylethanolamine + CO2 (R02055, EC 4.1.1.65). Catalysed by phosphatidylserine decarboxylase: ANIA_03188, ANIA_11161, ANIA_00910.

[Phosphatidylcholine (PC) biosynthesis, choline => PC (module M00090, partly present)]
(1) Choline => Choline phosphate. ATP + Choline <=> ADP + Choline phosphate (R01021, EC 2.7.1.32). Catalysed by choline kinase: ANIA_00929.
(2) Choline phosphate => CDP-choline. CTP + Choline phosphate <=> Diphosphate + CDP-choline (R01890, EC 2.7.7.15). Catalysed by choline-phosphate cytidylyltransferase: ANIA_01357.
(3) CDP-choline => Phosphatidylcholine. Reaction R01321. No gene is listed for this step.

[Further reactions]
  Phosphatidylcholine => Phosphatidate. Phosphatidylcholine + H2O <=> Phosphatidate + Choline (R01310, EC 3.1.4.4). Catalysed by phospholipase D1/2: ANIA_07334, ANIA_06712, ANIA_10413.
  Phosphatidate => 1,2-Diacyl-sn-glycerol. Phosphatidate + H2O <=> 1,2-Diacyl-sn-glycerol + Orthophosphate (R02239, EC 3.1.3.4). Catalysed by phosphatidate phosphatase LPIN: ANIA_00802; diacylglycerol diphosphate phosphatase / phosphatidate phosphatase: ANIA_01671, ANIA_02124.
  1,2-Diacyl-sn-glycerol => Diacylglycerylhomoserine. 1,2-Diacyl-sn-glycerol + S-Adenosyl-L-methionine <=> Diacylglycerylhomoserine + 5'-Methylthioadenosine (R09072). Catalysed by betaine lipid synthase: ANIA_05914.
  Diacylglycerylhomoserine => Diacylglyceryl-N,N,N-trimethylhomoserine. Diacylglycerylhomoserine + 3 S-Adenosyl-L-methionine <=> Diacylglyceryl-N,N,N-trimethylhomoserine + 3 S-Adenosyl-L-homocysteine (R09073). Catalysed by betaine lipid synthase: ANIA_05914.
  1,2-Diacyl-sn-glycerol => Phosphatidate. CTP + 1,2-Diacyl-sn-glycerol <=> CDP + Phosphatidate (R09944, EC 2.7.1.174). Catalysed by diacylglycerol kinase (CTP): ANIA_03177.
  Phosphatidylcholine => Choline phosphate + 1,2-Diacyl-sn-glycerol. Phosphatidylcholine + H2O <=> 1,2-Diacyl-sn-glycerol + Choline phosphate (R01312, EC 3.1.4.3). Catalysed by phospholipase C: ANIA_07691, ANIA_08546, ANIA_02336.
  Phosphatidylcholine => 1-Acyl-sn-glycero-3-phosphocholine. Phosphatidylcholine + H2O <=> 1-Acyl-sn-glycero-3-phosphocholine + Fatty acid (R01315, EC 3.1.1.4). Catalysed by TAG lipase / steryl ester hydrolase / phospholipase A2 / LPA acyltransferase: ANIA_01713; cytosolic phospholipase A2: ANIA_06211.
  1-Acyl-sn-glycero-3-phosphocholine => Phosphatidylcholine. Acyl-CoA + 1-Acyl-sn-glycero-3-phosphocholine <=> CoA + Phosphatidylcholine (R01318, EC 2.3.1.23). Catalysed by lysophospholipid acyltransferase: ANIA_06530.
  1-Acyl-sn-glycero-3-phosphocholine => sn-Glycero-3-phosphocholine. 1-Acyl-sn-glycero-3-phosphocholine + H2O <=> sn-Glycero-3-phosphocholine + Fatty acid (R02746, EC 3.1.1.5). Catalysed by lysophospholipid hydrolase: ANIA_02481.
  sn-Glycero-3-phosphocholine => sn-Glycerol 3-phosphate + Choline. sn-Glycero-3-phosphocholine + H2O <=> Choline + sn-Glycerol 3-phosphate (R01030, EC 3.1.4.46). Catalysed by glycerophosphoryl diester phosphodiesterase: ANIA_00484; glycerophosphodiester phosphodiesterase: ANIA_00137.
  sn-Glycerol 3-phosphate <=> Glycerone phosphate. sn-Glycerol 3-phosphate + NAD+ <=> Glycerone phosphate + NADH + H+ (R00842, EC 1.1.1.8). Catalysed by glycerol-3-phosphate dehydrogenase (NAD+): ANIA_00351, ANIA_06792.
  Acylglycerone phosphate => 1-Acyl-sn-glycerol 3-phosphate. 1-Acyl-sn-glycerol 3-phosphate + NADP+ <=> Acylglycerone phosphate + NADPH + H+ (R02756, EC 1.1.1.101). Catalysed by 1-acylglycerone phosphate reductase: ANIA_05379, ANIA_10875.
  1-Acyl-sn-glycerol 3-phosphate => Phosphatidate. Phosphatidate + CoA <=> 1-Acyl-sn-glycerol 3-phosphate + Acyl-CoA (R02241, EC 2.3.1.51). Catalysed by lysophosphatidate acyltransferase: ANIA_06139; lysophospholipid acyltransferase: ANIA_06530; TAG lipase / steryl ester hydrolase / phospholipase A2 / LPA acyltransferase: ANIA_01713; 1-acylglycerol-3-phosphate O-acyltransferase: ANIA_06345.
  sn-Glycerol 3-phosphate <=> Glycerone phosphate. sn-Glycerol 3-phosphate + FAD <=> Glycerone phosphate + FADH2 (R00848, EC 1.1.5.3). Catalysed by glycerol-3-phosphate dehydrogenase: ANIA_01396.
  sn-Glycerol 3-phosphate => 1-Acyl-sn-glycerol 3-phosphate. sn-Glycerol 3-phosphate + Acyl-CoA <=> 1-Acyl-sn-glycerol 3-phosphate + CoA (R00851, EC 2.3.1.15). Catalysed by glycerol-3-phosphate O-acyltransferase / dihydroxyacetone phosphate acyltransferase: ANIA_05599.
  2-Acyl-sn-glycero-3-phosphocholine => sn-Glycero-3-phosphocholine. 2-Acyl-sn-glycero-3-phosphocholine + H2O <=> sn-Glycero-3-phosphocholine + Fatty acid (R02747, EC 3.1.1.5). Catalysed by lysophospholipid hydrolase: ANIA_02481.
  Phosphatidylethanolamine => Phosphatidate. Phosphatidylethanolamine + H2O <=> Ethanolamine + Phosphatidate (R02051, EC 3.1.4.4). Catalysed by phospholipase D1/2: ANIA_07334, ANIA_06712, ANIA_10413.
  Phosphatidylethanolamine => Ethanolamine phosphate + 1,2-Diacyl-sn-glycerol. Phosphatidylethanolamine + H2O <=> 1,2-Diacyl-sn-glycerol + Ethanolamine phosphate (R02052, EC 3.1.4.3). Catalysed by phospholipase C: ANIA_07691, ANIA_08546, ANIA_02336.
  Phosphatidylethanolamine => 1-Acyl-sn-glycero-3-phosphoethanolamine. Phosphatidylethanolamine + H2O <=> 1-Acyl-sn-glycero-3-phosphoethanolamine + Fatty acid (R02053, EC 3.1.1.4). Catalysed by TAG lipase / steryl ester hydrolase / phospholipase A2 / LPA acyltransferase: ANIA_01713; cytosolic phospholipase A2: ANIA_06211.
  1-Acyl-sn-glycero-3-phosphoethanolamine => sn-Glycero-3-phosphoethanolamine. 1-Acyl-sn-glycero-3-phosphoethanolamine + H2O <=> Fatty acid + sn-Glycero-3-phosphoethanolamine (R03416, EC 3.1.1.5). Catalysed by lysophospholipid hydrolase: ANIA_02481.
  sn-Glycero-3-phosphoethanolamine => Ethanolamine + sn-Glycerol 3-phosphate. sn-Glycero-3-phosphoethanolamine + H2O <=> Ethanolamine + sn-Glycerol 3-phosphate (R01470, EC 3.1.4.46). Catalysed by glycerophosphoryl diester phosphodiesterase: ANIA_00484; glycerophosphodiester phosphodiesterase: ANIA_00137.
  1-Acyl-sn-glycero-3-phosphoethanolamine => Phosphatidylethanolamine. Phosphatidylethanolamine + CoA <=> 1-Acyl-sn-glycero-3-phosphoethanolamine + Acyl-CoA (R04480, EC 2.3.1.23). Catalysed by lysophospholipid acyltransferase: ANIA_06530.
  2-Acyl-sn-glycero-3-phosphoethanolamine => sn-Glycero-3-phosphoethanolamine. 2-Acyl-sn-glycero-3-phosphoethanolamine + H2O <=> Fatty acid + sn-Glycero-3-phosphoethanolamine (R03417, EC 3.1.1.5). Catalysed by lysophospholipid hydrolase: ANIA_02481.
  CDP-diacylglycerol => Phosphatidylglycerophosphate. CDP-diacylglycerol + sn-Glycerol 3-phosphate <=> CMP + Phosphatidylglycerophosphate (R01801, EC 2.7.8.5). Catalysed by CDP-diacylglycerol---glycerol-3-phosphate 3-phosphatidyltransferase: ANIA_02261.
  Phosphatidylglycerophosphate => Phosphatidylglycerol. Phosphatidylglycerophosphate + H2O <=> Phosphatidylglycerol + Orthophosphate (R02029, EC 3.1.3.27). Catalysed by phosphatidylglycerophosphatase: ANIA_02008.
  Phosphatidylglycerol => 1,2-Diacyl-sn-glycerol + 1,2-Diacyl-sn-glycerol. Phosphatidylglycerol + H2O <=> 1,2-Diacyl-sn-glycerol + sn-Glycerol 3-phosphate (R02027, EC 3.1.4.3). Catalysed by phospholipase C: ANIA_07691, ANIA_08546, ANIA_02336.
  CDP-diacylglycerol + Phosphatidylglycerol => Cardiolipin. Phosphatidylglycerol + CDP-diacylglycerol <=> Cardiolipin + CMP (R02030, EC 2.7.8.41). Catalysed by cardiolipin synthase (CMP-forming): ANIA_06580.
  Cardiolipin => Monolysocardiolipin. Cardiolipin + H2O <=> Monolysocardiolipin + Fatty acid (R09038, EC 3.1.1.-). Catalysed by cardiolipin-specific phospholipase: ANIA_04046.
  CDP-diacylglycerol => 1-Phosphatidyl-D-myo-inositol. CDP-diacylglycerol + myo-Inositol <=> CMP + 1-Phosphatidyl-D-myo-inositol (R01802, EC 2.7.8.11). Catalysed by CDP-diacylglycerol--inositol 3-phosphatidyltransferase: ANIA_00913.
  1-Acylglycerophosphoinositol => 1-Phosphatidyl-D-myo-inositol. Acyl-CoA + 1-Acylglycerophosphoinositol <=> CoA + 1-Phosphatidyl-D-myo-inositol (R09034, EC 2.3.1.-). Catalysed by lysophospholipid acyltransferase: ANIA_06530.
  1-Acyl-sn-glycero-3-phosphoserine => Phosphatidylserine. Acyl-CoA + 1-Acyl-sn-glycero-3-phosphoserine <=> CoA + Phosphatidylserine (R09035, EC 2.3.1.-). Catalysed by lysophospholipid acyltransferase: ANIA_06530.
  1-Acyl-sn-glycero-3-phosphoglycerol => Phosphatidylglycerol. Acyl-CoA + 1-Acyl-sn-glycero-3-phosphoglycerol <=> CoA + Phosphatidylglycerol (R09036, EC 2.3.1.-). Catalysed by lysophospholipid acyltransferase: ANIA_06530.

[Other genes on the map]
  ANIA_07792: hypothetical protein [K13333; EC 3.1.1.5]
  ANIA_01675: hypothetical protein [K13333; EC 3.1.1.5]

[Compounds on the reference map, across all species]
Acyl-CoA; L-Serine; Acetaldehyde; sn-Glycerol 3-phosphate; Glycerone phosphate; Choline; Phosphatidylcholine; Ethanolamine; CDP-diacylglycerol; CDP-choline; Phosphatidylglycerol; Ethanolamine phosphate; Phosphatidylethanolamine; Phosphatidate; CDP-glycerol; CDP-ethanolamine; Choline phosphate; sn-Glycerol 1-phosphate; 1,2-Diacyl-sn-glycerol; sn-Glycero-3-phosphocholine; 1-Acyl-sn-glycerol 3-phosphate; 1-Phosphatidyl-D-myo-inositol; N-Methylethanolamine phosphate; sn-Glycero-3-phosphoethanolamine; Phosphatidyl-N-methylethanolamine; Acetylcholine; Phosphatidylserine; Acylglycerone phosphate; 1-Acylglycerophosphoinositol; L-Serine-phosphoethanolamine; Phosphatidylglycerophosphate; 2-Acyl-sn-glycerol 3-phosphate; 1-Acyl-sn-glycero-3-phosphocholine; 2-Acyl-sn-glycero-3-phosphocholine; Phosphatidyl-N-dimethylethanolamine; 1-Acyl-sn-glycero-3-phosphoethanolamine; 3-(O-Geranylgeranyl)-sn-glycerol 1-phosphate; 2,3-Bis-(O-geranylgeranyl)-sn-glycerol 1-phosphate; 2-Acyl-sn-glycero-3-phosphoethanolamine; 2-Acyl-sn-glycero-3-phosphoserine; Aminoacyl-phosphatidylglycerol; Cardiolipin; Triethanolamine; Diethanolamine; Phosphodimethylethanolamine; CDP-2,3-bis-(O-geranylgeranyl)-sn-glycerol; 1-Acyl-sn-glycero-3-phosphoserine; 1-Acyl-sn-glycero-3-phosphoglycerol; Monolysocardiolipin; Diacylglycerylhomoserine; Diacylglyceryl-N,N,N-trimethylhomoserine; 2,3-Bis-(O-geranylgeranyl)-sn-glycero-1-phospho-L-serine; 2,3-Bis-(O-phytanyl)-sn-glycerol 1-phosphate; Heptaprenylglyceryl phosphate; Heptaprenylglycerol; Diacetylheptaprenylglycerol

[Modules complete in this genome]
  Phosphatidylcholine (PC) biosynthesis, PE => PC (M00091)
  Phosphatidylethanolamine (PE) biosynthesis, ethanolamine => PE (M00092)
  Phosphatidylethanolamine (PE) biosynthesis, PA => PS => PE (M00093)

[Related pathways]
  Glycolysis / Gluconeogenesis; Glycine, serine and threonine metabolism; Glycerolipid metabolism; Inositol phosphate metabolism; Glycosylphosphatidylinositol (GPI)-anchor biosynthesis; Ether lipid metabolism; Pyruvate metabolism
